Tyrosine metabolism - Sphingomonas aerolata
KEGG pathway saer00350
Organism: Sphingomonas aerolata (Prokaryotes > Bacteria > Alphaproteobacteria > Sphingomonas)
The steps and any description are KEGG's general ones. This genome's genes are matched to them by orthology.
Class: Metabolism > Amino acid metabolism

## Tyrosine degradation, tyrosine => homogentisate (module M00044, partly present)
Step 1: L-Tyrosine <=> 3-(4-Hydroxyphenyl)pyruvate. L-Tyrosine + 2-Oxoglutarate <=> 3-(4-Hydroxyphenyl)pyruvate + L-Glutamate (R00734, EC 2.6.1.1, 2.6.1.9). Catalysed by aspartate aminotransferase: NEF64_02030; histidinol-phosphate aminotransferase: hisC (NEF64_01495).
Step 2: 3-(4-Hydroxyphenyl)pyruvate => Homogentisate. 3-(4-Hydroxyphenyl)pyruvate + Oxygen <=> Homogentisate + CO2 (R02521, EC 1.13.11.27). Catalysed by 4-hydroxyphenylpyruvate dioxygenase: hppD (NEF64_11435).
Step 3: Homogentisate => 4-Maleylacetoacetate. Homogentisate + Oxygen <=> 4-Maleylacetoacetate (R02519, EC 1.13.11.5). Catalysed by homogentisate 1,2-dioxygenase: hmgA (NEF64_11455).
Step 4: 4-Maleylacetoacetate <=> 4-Fumarylacetoacetate (R03181, EC 5.2.1.2). Catalysed by maleylacetoacetate isomerase: maiA (NEF64_11460).
Step 5: 4-Fumarylacetoacetate => Acetoacetate + Fumarate. Acetoacetate + Fumarate <=> 4-Fumarylacetoacetate + H2O (R01364, EC 3.7.1.2). Catalysed by fumarylacetoacetate (FAA) hydrolase: NEF64_16295.

## Further reactions
* Tyramine => 4-Hydroxyphenylacetaldehyde. Tyramine + H2O + Oxygen <=> 4-Hydroxyphenylacetaldehyde + Ammonia + Hydrogen peroxide (R02382, EC 1.4.3.4). Catalysed by monoamine oxidase: NEF64_13565.
* 3-Fumarylpyruvate => Pyruvate + Fumarate. 3-Fumarylpyruvate + H2O <=> Fumarate + Pyruvate (R01085, EC 3.7.1.20). Catalysed by fumarylpyruvate hydrolase: NEF64_05865.
* Dopamine => 3,4-Dihydroxyphenylacetaldehyde. Dopamine + H2O + Oxygen <=> 3,4-Dihydroxyphenylacetaldehyde + Ammonia + Hydrogen peroxide (R04300, EC 1.4.3.4). Catalysed by monoamine oxidase: NEF64_13565.
* 3-Methoxytyramine => 3-Methoxy-4-hydroxyphenylacetaldehyde. 3-Methoxytyramine + H2O + Oxygen <=> 3-Methoxy-4-hydroxyphenylacetaldehyde + Hydrogen peroxide + Ammonia (R04890, EC 1.4.3.4). Catalysed by monoamine oxidase: NEF64_13565.
* L-Noradrenaline => 3,4-Dihydroxymandelaldehyde. L-Noradrenaline + H2O + Oxygen <=> 3,4-Dihydroxymandelaldehyde + Ammonia + Hydrogen peroxide (R02532, EC 1.4.3.4). Catalysed by monoamine oxidase: NEF64_13565.
* L-Normetanephrine => 3-Methoxy-4-hydroxyphenylglycolaldehyde. L-Normetanephrine + H2O + Oxygen <=> 3-Methoxy-4-hydroxyphenylglycolaldehyde + Ammonia + Hydrogen peroxide (R04893, EC 1.4.3.4). Catalysed by monoamine oxidase: NEF64_13565.
* L-Adrenaline => 3,4-Dihydroxymandelaldehyde. L-Adrenaline + H2O + Oxygen <=> 3,4-Dihydroxymandelaldehyde + Methylamine + Hydrogen peroxide (R02919, EC 1.4.3.4). Catalysed by monoamine oxidase: NEF64_13565.
* L-Metanephrine => 3-Methoxy-4-hydroxyphenylglycolaldehyde. L-Metanephrine + H2O + Oxygen <=> 3-Methoxy-4-hydroxyphenylglycolaldehyde + Hydrogen peroxide + Methylamine (R04894, EC 1.4.3.4). Catalysed by monoamine oxidase: NEF64_13565.
* 3,4-Dihydroxyphenylethyleneglycol <=> 3,4-Dihydroxymandelaldehyde. 3,4-Dihydroxyphenylethyleneglycol + NAD+ <=> 3,4-Dihydroxymandelaldehyde + NADH + H+ (R04880, EC 1.1.1.1). Catalysed by S-(hydroxymethyl)glutathione dehydrogenase / alcohol dehydrogenase: NEF64_06150, NEF64_14385.
